# TLR2,6

Organism: Bos taurus

## Subunits
Toll-like receptor 2 (TLR2, UniProt Q9GL66). Cooperates with LY96 to mediate the innate immune response to bacterial lipoproteins and other microbial cell wall components. Cooperates with TLR1 or TLR6 to mediate the innate immune response to bacterial lipoproteins or lipopeptides. Acts via MYD88 and TRAF6, leading to NF-kappa-B activation, cytokine secretion and the inflammatory response (By similarity). May also promote apoptosis in response to lipoproteins. Forms activation clusters composed of several receptors depending on the ligand, these clusters trigger signaling from the cell surface and subsequently are targeted to the Golgi in a lipid-raft dependent pathway. Forms the cluster TLR2:TLR6:CD14:CD36 in response to diacylated lipopeptides and TLR2:TLR1:CD14 in response to triacylated lipopeptides (By similarity).
Toll-like receptor 6 (TLR6, UniProt Q706D2). Participates in the innate immune response to Gram-positive bacteria and fungi. Specifically recognizes diacylated and, to a lesser extent, triacylated lipopeptides. In response to diacylated lipopeptides, forms the activation cluster TLR2:TLR6:CD14:CD36, this cluster triggers signaling from the cell surface and subsequently is targeted to the Golgi in a lipid-raft dependent pathway. Acts via MYD88 and TRAF6, leading to NF-kappa-B activation, cytokine secretion and the inflammatory response. Recognizes mycoplasmal macrophage-activating lipopeptide-2kD (MALP-2), soluble tuberculosis factor (STF), phenol-soluble modulin (PSM) and B.burgdorferi outer surface protein A lipoprotein (OspA-L) cooperatively with TLR2. In complex with TLR4, promotes sterile inflammation in monocytes/macrophages in response to oxidized low-density lipoprotein (oxLDL) or amyloid-beta 42. In this context, the initial signal is provided by oxLDL- or amyloid-beta 42-binding to CD36. This event induces the formation of a heterodimer of TLR4 and TLR6, which is rapidly internalized and triggers inflammatory response, leading to the NF-kappa-B-dependent production of CXCL1, CXCL2 and CCL9 cytokines, via MYD88 signaling pathway, and CCL5 cytokine, via TICAM1 signaling pathway, as well as IL1B secretion.

## Regulation
Liproproteins activates (+) TLR2,6
Monocyte differentiation antigen CD14 activates (+) TLR2,6
TLR2,6 activates (+) MYD88,IRAK (myddosome)